Path2Models BMID000000142439: Nicotinate and nicotinamide metabolism
Organism: Pseudomonas poae RE*1-1-14
17 reactions and 15 genes.
The model assigns no subsystems; reactions are grouped by the KEGG pathway of their KEGG reaction, so a group may be only a fragment of its pathway. Arrows are two-way because the pipeline did not curate directions.

reaction | equation | compartment | EC | gene rule | PMID
L-aspartate:oxygen oxidoreductase | H(+) + hydrogen peroxide + Iminoaspartate <-> dioxygen + L-aspartate(1-) | intracellular | 1.4.3.16 | nadB | -
L-aspartate:NADP+ oxidoreductase (deaminating) | H(+) + H(+) + Iminoaspartate + NADPH <-> L-aspartate(1-) + NADP(+) | intracellular | 1.4.1.21 | nadB | -
L-aspartate:NAD+ oxidoreductase (deaminating) | H(+) + H(+) + NADH(2-) + Iminoaspartate <-> L-aspartate(1-) + NAD(+) | intracellular | 1.4.1.21 | nadB | -
deamido-NAD+:ammonia ligase (AMP-forming) | H(+) + diphosphate(3-) + AMP + NAD(+) <-> NH4(+) + ATP + deamido-NAD(2-) | intracellular | 6.3.1.5, 6.3.5.1 | nadE | -
Deamino-NAD+ nucleotidohydrolase | H2O + deamido-NAD(2-) <-> 2 H(+) + AMP + nicotinate beta-D-ribonucleotide | intracellular | 3.6.1.22, 3.6.1.9 | nudC | -
Nicotinate-nucleotide:pyrophosphate phosphoribosyltransferase (carboxylating) | 2 H(+) + 5-phosphoribosyl diphosphate + quinolinate(2-) <-> diphosphate(3-) + CO(2) + nicotinate beta-D-ribonucleotide | intracellular | 2.4.2.19 | nadC | -
Nicotinate D-ribonucleotide phosphohydrolase | nicotinate beta-D-ribonucleotide + H2O <-> beta-D-ribosylnicotinate + phosphate | intracellular | 3.1.3.5 | surE or H045_RS04895 or surE | -
ATP:nicotinamide-nucleotide adenylyltransferase | H(+) + nicotinate beta-D-ribonucleotide + ATP <-> diphosphate(3-) + deamido-NAD(2-) | intracellular | 2.7.7.1, 2.7.7.18 | nadD | -
Deamido-NAD+:L-glutamine amido-ligase (AMP-forming) | H2O + ATP + deamido-NAD(2-) + L-glutamine zwitterion <-> H(+) + diphosphate(3-) + AMP + NAD(+) + L-glutamate | intracellular | 6.3.1.5, 6.3.5.1 | nadE | -
NAD+ phosphohydrolase | H2O + NAD(+) <-> 2 H(+) + AMP + beta-nicotinamide D-ribonucleotide | intracellular | 3.6.1.22, 3.6.1.9, 6.5.1.2 | nudC | -
ATP:nicotinamide-nucleotide adenylyltransferase | H(+) + ATP + beta-nicotinamide D-ribonucleotide <-> diphosphate(3-) + NAD(+) | intracellular | 2.7.7.1, 2.7.7.18 | nadD | -
ATP:NAD+ 2'-phosphotransferase | H(+) + NADP(+) + ADP <-> ATP + NAD(+) | intracellular | 2.7.1.23 | H045_RS09770 or sthA or H045_RS21585 or H045_RS21590 or H045_RS21595 | -
NADPH:NAD+ oxidoreductase | NADPH + NAD(+) <-> NADH(2-) + NADP(+) | intracellular | 1.6.1.1, 1.6.1.2 | sthA or H045_RS21585 or H045_RS21590 or H045_RS21595 or H045_RS09770 | -
Nicotinate D-ribonucleotide:diphosphate phosphoribosyltransferase | H(+) + nicotinate + 5-phosphoribosyl diphosphate <-> diphosphate(3-) + nicotinate beta-D-ribonucleotide | intracellular | 2.4.2.11 | pncB | -
Nicotinamide ribonucleotide phosphohydrolase | H2O + beta-nicotinamide D-ribonucleotide <-> beta-nicotinamide D-riboside + phosphate | intracellular | 3.1.3.5 | surE or H045_RS04895 or surE | -
Nicotinamide amidohydrolase | H2O + nicotinamide <-> NH4(+) + nicotinate | intracellular | 3.5.1.19 | H045_RS09850 | -
glycerone phosphate:iminosuccinate alkyltransferase (cyclizing) | Iminoaspartate + glycerone phosphate <-> 2 H2O + quinolinate(2-) + phosphate | intracellular | 2.5.1.72 | nadA | -

Genes: nudC, nadB, nadA, nadC, surE, H045_RS04895, nadD, nadE, pncB, H045_RS09850, H045_RS09770, sthA, H045_RS21585, H045_RS21590, H045_RS21595